5-phospho-alpha-D-ribose 1-diphosphate biosynthesis in Paenibacillus cremeus

Class: Metabolic intermediate biosynthesis. Proteins placed by automatic annotation (unreviewed entries).

Sub-pathway: 5-phospho-alpha-D-ribose 1-diphosphate from D-ribose 5-phosphate (route I)
Step 1 of 1: ribose-phosphate diphosphokinase (EC 2.7.6.1). Genes: prs (FPZ49_09630, A0A559KDW8)
  D-ribose 5-phosphate + ATP = 5-phospho-alpha-D-ribose 1-diphosphate + AMP + H(+) [RHEA:15609]

Not placed at a step:
Member: phosphopentomutase (EC 5.4.2.7). Genes: deoB (FPZ49_02230, A0A559KHD4)
  2-deoxy-alpha-D-ribose 1-phosphate = 2-deoxy-D-ribose 5-phosphate [RHEA:27658]
  alpha-D-ribose 1-phosphate = D-ribose 5-phosphate [RHEA:18793]
